ent-kaurene biosynthesis I

Organism: Zea mays Oh43
Source: MaizeGDB_E2P2_Oh43 E2P2 pathway table (computationally predicted pathway/genome database)

Steps:
1. geranylgeranyl diphosphate => (-)-ent-copalyl diphosphate (EC 5.5.1.13; 5.5.1.13-RXN)
   enzyme: ent-copalyl diphosphate synthase, encoded by Zm00039ab021480, Zm00039ab048730, Zm00039ab168920, Zm00039ab168980, Zm00039ab169000
2. (-)-ent-copalyl diphosphate => diphosphate + ent-kaurene (EC 4.2.3.19; 4.2.3.19-RXN)
   enzyme: ent-kaurene synthase, encoded by Zm00039ab071230, Zm00039ab178070, Zm00039ab424440

Genes (8): Zm00039ab021480, Zm00039ab048730, Zm00039ab168920, Zm00039ab168980, Zm00039ab169000, Zm00039ab071230, Zm00039ab178070, Zm00039ab424440

Identifier: PWY-5032
Pathway class: Gibberellin and Gibberellin Precursor Biosynthesis
Part of: kauralexin biosynthesis
Linked pathways: ent-kaurene -> gibberellin A12 biosynthesis
Evidence in the reference record: experimental

Summary (from the reference record of this pathway):
General information: The biosynthesis of ent-kaurene represents the first committed step in the biosynthesis of gibberellins in the terpenoid biosynthesis. As diterpenoids, gibberellins are synthesized from the geranylgeranyl diphosphate (GGPP), which is also an essential precursor in the biosynthesis of several isoprenoids necessary for plant growth and development such as carotenoids, prenyl quinines, chlorophylls and formation of geranygeranylated proteins. GGPP synthase catalyzes the condensation of IPP (originating, in plants, from the plastidic methylerythritol phosphate pathway I) with an allylic prenyl diphosphate FPP to give GGPP. Cyclization of the linear GGPP to the tetracyclic ent-kaurene occurs in two steps; first GGPP is converted to the bicyclic compound ent-copalyl diphosphate by an enzyme called copalyl diphosphate synthase (CPS) which is then converted to ent-kaurene by an ent-kaurene synthase (KS). In Arabidopsis, these enzymes have been shown to be localized in plastids. In the fungi Gibberella fujikuroi and Phaeosphaeria spp. CPS and KS activities reside in the same protein, albeit in separate catalytic sites [PMID 9268298, 10644675, 10803977]. In plants, however, both activities are carried by two separate enzymes. In Arabidopsis CPS transcripts are present in much lower quantities than those of KS transcripts, indicating that CPS may act as a bottle-neck regulator functioning as a branch point in terpenoid biosynthesis, and committing to the synthesis of ent-kaurenoids and GAs.
